Protein biosynthesis > ribosome biogenesis > large ribosomal subunit (LSU) > LSU processome
Salvia bowleyana, MapMan bin assignment (PLAZA 5.0)

Identifier: 17.1.2.2
Parent bin: Protein biosynthesis > ribosome biogenesis > large ribosomal subunit (LSU)
Child terms with annotated genes: Protein biosynthesis > ribosome biogenesis > large ribosomal subunit (LSU) > LSU processome > pre-60S ribosomal subunit nuclear assembly (31); Protein biosynthesis > ribosome biogenesis > large ribosomal subunit (LSU) > LSU processome > pre-60S ribosomal subunit nuclear export (16); Protein biosynthesis > ribosome biogenesis > large ribosomal subunit (LSU) > LSU processome > 60S ribosomal subunit cytoplasmic maturation (6)

Protein biosynthesis > ribosome biogenesis > large ribosomal subunit (LSU) > LSU processome > pre-60S ribosomal subunit nuclear assembly (31):
SalBow1G3184, SalBow1G3414, SalBow1G3835, SalBow1G5707, SalBow1G7347, SalBow1G8176, SalBow2G0269, SalBow2G1746, SalBow2G2645, SalBow3G1002, SalBow3G3208, SalBow3G4209, SalBow4G1900, SalBow4G2833, SalBow5G0058, SalBow5G0098, SalBow5G4825, SalBow5G5336, SalBow6G0855, SalBow6G2458, SalBow7G0398, SalBow7G2328, SalBow7G4534, SalBow7G4783, SalBow8G0286,
SalBow8G1477, SalBow8G1815, SalBow8G2269, SalBow8G2435, SalBow8G3818, SalBow8G4474

Protein biosynthesis > ribosome biogenesis > large ribosomal subunit (LSU) > LSU processome > pre-60S ribosomal subunit nuclear export (16):
SalBow6G4013, SalBow6G0067, SalBow8G5525, SalBow2G2895, SalBow7G4533, SalBow1G6550, SalBow2G0823, SalBow7G2721, SalBow6G0908, SalBow6G5915, SalBow5G1849, SalBow4G1919, SalBow6G4089, SalBow2G2903, SalBow4G0748, SalBow1G5695

Protein biosynthesis > ribosome biogenesis > large ribosomal subunit (LSU) > LSU processome > 60S ribosomal subunit cytoplasmic maturation (6):
SalBow3G1027 SalBow4G1160 SalBow5G1153 SalBow6G3787 SalBow6G5742 SalBow7G3864
